# 20 > 1 > 5 > 3 > 3

Organism: Solanum tuberosum
Source: MapMan bin assignment (Mercator4 v7, UniTato)

Genes assigned to this bin (9):
Soltu.DM.09G020170, Soltu.DM.11G018040, Soltu.DM.11G024820, Soltu.DM.10G027030, Soltu.DM.01G006390, Soltu.DM.11G018090, Soltu.DM.03G009310, Soltu.DM.01G036660, Soltu.DM.11G024940

Identifier: 20.1.5.3.3
Parent bin: Cytoskeleton organisation > microtubular network > microtubule dynamics > cortical microtubule organisation
